MapMan bin: Protein biosynthesis > mRNA quality control > NMD Nonsense-Mediated Decay > eRF1-eRF3 aberrant mRNA detection complex > GTPase component eRF3
Species: Brachypodium distachyon
Database: MapMan bin assignment (PLAZA 5.0)
Identifier: 17.3.2.1.2
Parent bin: Protein biosynthesis > mRNA quality control > NMD Nonsense-Mediated Decay > eRF1-eRF3 aberrant mRNA detection complex

Genes assigned to this bin (2):
- LOC100835861 (eukaryotic peptide chain release factor GTP-binding subunit ERF3A)
- LOC100841181 (eukaryotic peptide chain release factor GTP-binding subunit ERF3A)
